Organism: Caballeronia fortuita. Proteins placed by automatic annotation (unreviewed entries).

Sub-pathway: FMN from riboflavin (ATP route)
Step 1 of 1: riboflavin kinase (EC 2.7.1.26); FAD synthase (EC 2.7.7.2). Genes: AWB77_03303 (A0A158BVU9)
  riboflavin + ATP = FMN + ADP + H(+) [RHEA:14357]
  FMN + ATP + H(+) = FAD + diphosphate [RHEA:17237]

Pathway: FMN biosynthesis (cofactor biosynthesis) in Caballeronia fortuita.
